Pathway: Monobactam biosynthesis - Haemophilus parahaemolyticus
KEGG pathway hpaa00261
Organism: Haemophilus parahaemolyticus (Prokaryotes > Bacteria > other Gammaproteobacteria > Haemophilus)
Derived from the reference map by orthology, which does not show that the pathway is active here.
Class: Metabolism > Biosynthesis of other secondary metabolites

Monobactams are beta-lactam antibiotics containing a monocyclic beta-lactam nucleus, which is structurally different from penicillin and cephalosporin core structures with another fused ring. This diagram shows biosynthesis of nocardicin A, a naturally occurring monobactam, via the pentapeptide formed by condensation of L-4-hydroxyphenylglycine (L-pHPG), L-arginine and L-serine. Other naturally occurring monobactams are also shown but the biosynthetic pathway is not yet fully characterized. Sulfazecin and other 3-aminomonobactamic acid derivatives are derived from serine or threonine, and tabtoxinine-beta-lactam is a phytotoxin. Aztreonam, a synthetic monobactam originally isolated as SQ 26,180 from Chromobacterium violaceum, is the first clinically used monobactam.

Reactions:
* L-Aspartate => 4-Phospho-L-aspartate. ATP + L-Aspartate <=> ADP + 4-Phospho-L-aspartate (R00480, EC 2.7.2.4). Catalysed by aspartate kinase: lysC (E5Q53_01020); bifunctional aspartokinase / homoserine dehydrogenase 1: thrA (E5Q53_07975).
* Pyruvate + L-Aspartate 4-semialdehyde => (2S,4S)-4-Hydroxy-2,3,4,5-tetrahydrodipicolinate. L-Aspartate 4-semialdehyde + Pyruvate <=> (2S,4S)-4-Hydroxy-2,3,4,5-tetrahydrodipicolinate + H2O (R10147, EC 4.3.3.7). Catalysed by 4-hydroxy-tetrahydrodipicolinate synthase: dapA (E5Q53_09170).
* (2S,4S)-4-Hydroxy-2,3,4,5-tetrahydrodipicolinate => 2,3,4,5-Tetrahydrodipicolinate. 2,3,4,5-Tetrahydrodipicolinate + NAD+ + H2O <=> (2S,4S)-4-Hydroxy-2,3,4,5-tetrahydrodipicolinate + NADH + H+ (R04198, EC 1.17.1.8). Catalysed by 4-hydroxy-tetrahydrodipicolinate reductase: dapB (E5Q53_00545).
* (2S,4S)-4-Hydroxy-2,3,4,5-tetrahydrodipicolinate => 2,3,4,5-Tetrahydrodipicolinate. 2,3,4,5-Tetrahydrodipicolinate + NADP+ + H2O <=> (2S,4S)-4-Hydroxy-2,3,4,5-tetrahydrodipicolinate + NADPH + H+ (R04199, EC 1.17.1.8). Catalysed by 4-hydroxy-tetrahydrodipicolinate reductase: dapB.

Other genes on the map:
* asd (E5Q53_07530): aspartate-semialdehyde dehydrogenase [K00133; EC 1.2.1.11]
